Glycine biosynthesis in Butyrivibrio proteoclasticus

Class: Amino-acid biosynthesis. Proteins placed by automatic annotation (unreviewed entries).

Sub-pathway: glycine from L-serine
Step 1 of 1: glycine hydroxymethyltransferase (EC 2.1.2.1). Genes: glyA (SAMN04487928_10388, A0A1I5R2L0)
  (6R)-5,10-methylene-5,6,7,8-tetrahydrofolate + glycine + H2O = (6S)-5,6,7,8-tetrahydrofolate + L-serine [RHEA:15481]
